# RNA processing > RNA modification > tRNA maturation > tRNA methylation > TRM11-TRM112 tRNA guanine-methyltransferase complex

Organism: Marchantia polymorpha
Source: MapMan bin assignment (MapMan store resource 538)

RNA processing > RNA modification > tRNA maturation > tRNA methylation > TRM11-TRM112 tRNA guanine-methyltransferase complex > component TRM11 (1):
- mapoly0006s0193

RNA processing > RNA modification > tRNA maturation > tRNA methylation > TRM11-TRM112 tRNA guanine-methyltransferase complex > component TRM112 (1):
mapoly0008s0078

Identifier: 16.2.4.12.5
Parent bin: RNA processing > RNA modification > tRNA maturation > tRNA methylation
Child terms with annotated genes: RNA processing > RNA modification > tRNA maturation > tRNA methylation > TRM11-TRM112 tRNA guanine-methyltransferase complex > component TRM11 (1); RNA processing > RNA modification > tRNA maturation > tRNA methylation > TRM11-TRM112 tRNA guanine-methyltransferase complex > component TRM112 (1)
